Organism: Maricaulis salignorans. Proteins placed by automatic annotation (unreviewed entries).

Sub-pathway: L-histidine from 5-phospho-alpha-D-ribose 1-diphosphate
Step 1 of 9: ATP phosphoribosyltransferase (EC 2.4.2.17). Genes: hisG (SAMN04488568_12219, A0A1G9W3P2)
  1-(5-phospho-beta-D-ribosyl)-ATP + diphosphate = 5-phospho-alpha-D-ribose 1-diphosphate + ATP [RHEA:18473]
Step 3 of 9: phosphoribosyl-AMP cyclohydrolase (EC 3.5.4.19); phosphoribosyl-ATP diphosphatase (EC 3.6.1.31). Genes: hisI (SAMN04488568_12214, A0A1G9W3E9)
  1-(5-phospho-beta-D-ribosyl)-5'-AMP + H2O = 1-(5-phospho-beta-D-ribosyl)-5-[(5-phospho-beta-D-ribosylamino)methylideneamino]imidazole-4-carboxamide [RHEA:20049]
  1-(5-phospho-beta-D-ribosyl)-ATP + H2O = 1-(5-phospho-beta-D-ribosyl)-5'-AMP + diphosphate + H(+) [RHEA:22828]
Step 4 of 9: 1-(5-phosphoribosyl)-5-[(5-phosphoribosylamino)methylideneamino]imidazole-4-carboxamide isomerase (EC 5.3.1.16). Genes: hisA (SAMN04488568_12216, A0A1G9W2Q5)
  1-(5-phospho-beta-D-ribosyl)-5-[(5-phospho-beta-D-ribosylamino)methylideneamino]imidazole-4-carboxamide = 5-[(5-phospho-1-deoxy-D-ribulos-1-ylimino)methylamino]-1-(5-phospho-beta-D-ribosyl)imidazole-4-carboxamide [RHEA:15469]
Step 5 of 9: imidazole glycerol-phosphate synthase (EC 4.3.2.10). Genes: SAMN04488568_12215 (A0A1G9W3M0)
  5-[(5-phospho-1-deoxy-D-ribulos-1-ylimino)methylamino]-1-(5-phospho-beta-D-ribosyl)imidazole-4-carboxamide + L-glutamine = D-erythro-1-(imidazol-4-yl)glycerol 3-phosphate + 5-amino-1-(5-phospho-beta-D-ribosyl)imidazole-4-carboxamide + L-glutamate + H(+) [RHEA:24793]
Step 5 of 9: imidazole glycerol-phosphate synthase (EC 4.3.2.10); glutaminase (EC 3.5.1.2). Genes: hisH (SAMN04488568_12217, A0A1G9W2T5)
  5-[(5-phospho-1-deoxy-D-ribulos-1-ylimino)methylamino]-1-(5-phospho-beta-D-ribosyl)imidazole-4-carboxamide + L-glutamine = D-erythro-1-(imidazol-4-yl)glycerol 3-phosphate + 5-amino-1-(5-phospho-beta-D-ribosyl)imidazole-4-carboxamide + L-glutamate + H(+) [RHEA:24793]
  L-glutamine + H2O = L-glutamate + NH4(+) [RHEA:15889]
Step 6 of 9: imidazoleglycerol-phosphate dehydratase (EC 4.2.1.19); histidinol dehydrogenase (EC 1.1.1.23). Genes: hisB (SAMN04488568_12218, A0A1G9W3K4)
  D-erythro-1-(imidazol-4-yl)glycerol 3-phosphate = 3-(imidazol-4-yl)-2-oxopropyl phosphate + H2O [RHEA:11040]
  L-histidinol + 2 NAD(+) + H2O = L-histidine + 2 NADH + 3 H(+) [RHEA:20641]
Step 7 of 9: histidinol-phosphate transaminase (EC 2.6.1.9). Genes: hisC (SAMN04488568_11646, A0A1G9USL8)
  L-histidinol phosphate + 2-oxoglutarate = 3-(imidazol-4-yl)-2-oxopropyl phosphate + L-glutamate [RHEA:23744]

Pathway: L-histidine biosynthesis (amino-acid biosynthesis) in Maricaulis salignorans.
